# Other types of O-glycan biosynthesis - Phormidium yuhuli
KEGG pathway pyh00514
Organism: Phormidium yuhuli (Prokaryotes > Bacteria > Cyanobacteriota > Phormidium)
Derived from the reference map by orthology, which does not show that the pathway is active here.
Only part of this genome's gene assignments is listed here.
Class: Metabolism > Glycan biosynthesis and metabolism

Reactions:
  Dolichyl phosphate D-mannose + [Protein]-L-serine <=> Dolichyl phosphate + G13027 (R07620, EC 2.4.1.109). Catalysed by dolichyl-phosphate-mannose-protein mannosyltransferase: NEA10_00630.
